GMP biosynthesis in Glaciihabitans tibetensis

Class: Purine metabolism. Proteins placed by automatic annotation (unreviewed entries).

Sub-pathway: GMP from XMP (L-Gln route)
Step 1 of 1: GMP synthase (glutamine-hydrolyzing) (EC 6.3.5.2). Genes: guaA (B0I08_106220, A0A2T0VBS7)
  XMP + L-glutamine + ATP + H2O = GMP + L-glutamate + AMP + diphosphate + 2 H(+) [RHEA:11680]
